L-serine biosynthesis in Streptomyces coelicolor A3(2)

Class: Amino-acid biosynthesis. Proteins placed by automatic annotation (unreviewed entries).

Sub-pathway: L-serine from 3-phospho-D-glycerate
Step 1 of 3: phosphoglycerate dehydrogenase (EC 1.1.1.95); 2-oxoglutarate reductase (EC 1.1.1.399). Genes: serA (SCO5515, Q9Z564)
  (2R)-3-phosphoglycerate + NAD(+) = 3-phosphooxypyruvate + NADH + H(+) [RHEA:12641]
  (R)-2-hydroxyglutarate + NAD(+) = 2-oxoglutarate + NADH + H(+) [RHEA:49612]
Step 2 of 3: phosphoserine transaminase (EC 2.6.1.52). Genes: serC (SCO4366, Q9F2Y1)
  O-phospho-L-serine + 2-oxoglutarate = 3-phosphooxypyruvate + L-glutamate [RHEA:14329]
  4-(phosphooxy)-L-threonine + 2-oxoglutarate = (R)-3-hydroxy-2-oxo-4-phosphooxybutanoate + L-glutamate [RHEA:16573]
